Organism: Hirundo rustica rustica. Proteins placed by automatic annotation (unreviewed entries).

Sub-pathway: phosphatidylcholine from phosphocholine
Step 1 of 2: choline-phosphate cytidylyltransferase (EC 2.7.7.15). Genes: DUI87_21233 (A0A3M0JP60), DUI87_15788 (A0A3M0JZG1)
  phosphocholine + CTP + H(+) = CDP-choline + diphosphate [RHEA:18997]

Not placed at a step:
Member: phosphatidylethanolamine N-methyltransferase (EC 2.1.1.17); phosphatidyl-N-methylethanolamine N-methyltransferase (EC 2.1.1.71). Genes: PEMT (DUI87_05263, A0A3M0KWB4)
  a 1,2-diacyl-sn-glycero-3-phosphoethanolamine + S-adenosyl-L-methionine = a 1,2-diacyl-sn-glycero-3-phospho-N-methylethanolamine + S-adenosyl-L-homocysteine + H(+) [RHEA:11164]
  a 1,2-diacyl-sn-glycero-3-phospho-N,N-dimethylethanolamine + S-adenosyl-L-methionine = a 1,2-diacyl-sn-glycero-3-phosphocholine + S-adenosyl-L-homocysteine + H(+) [RHEA:32739]
  a 1,2-diacyl-sn-glycero-3-phospho-N-methylethanolamine + S-adenosyl-L-methionine = a 1,2-diacyl-sn-glycero-3-phospho-N,N-dimethylethanolamine + S-adenosyl-L-homocysteine + H(+) [RHEA:32735]

Pathway: phosphatidylcholine biosynthesis (phospholipid metabolism) in Hirundo rustica rustica.
